Propanoate metabolism in Deinococcus apachensis DSM 19763
Subsystem of EMBL GEMs Deinococcus apachensis DSM 19763, a genome-scale metabolic model of Deinococcus apachensis DSM 19763. It holds 3 reactions and 3 genes.
The model file names no subsystems; reactions are grouped by the subsystem or pathway that their identifiers have in BiGG, VMH, KEGG or MetaCyc, so a group may be only a fragment of its pathway.

1. Acetyl-CoA synthase (propionate) (ACS2), EC 6.2.1.17
   ATP + CoA + Propionate (n-C3:0) -> AMP + Propanoyl-CoA + Diphosphate  (cytosol)
   Genes: WP_019588126.1

2. Propionyl-CoA carboxylase (PPCOAC), EC 6.4.1.3
   ATP + Bicarbonate + Propanoyl-CoA -> ADP + H+ + (S)-Methylmalonyl-CoA + Phosphate  (cytosol)
   Genes: WP_019585015.1

3. (S)-Methylmalonate semialdehyde:NAD+ oxidoreductase (CoA-propanoylating) (MMTSAO), EC 1.2.1.27
   CoA + NAD+ + (S)-Methylmalonate semialdehyde -> CO2 + NADH + Propanoyl-CoA  (cytosol)
   Genes: WP_019586024.1